Oxidative Phosphorylation in Lentibacillus persicus DSM 22530
Subsystem of EMBL GEMs Lentibacillus persicus DSM 22530, a genome-scale metabolic model of Lentibacillus persicus DSM 22530. It holds 15 reactions and 12 genes.
The model file names no subsystems; reactions are grouped by the subsystem or pathway that their identifiers have in BiGG, VMH, KEGG or MetaCyc, so a group may be only a fragment of its pathway.

1. Cytochrome oxidase bd (ubiquinol-8: 2 protons) (periplasm) (CYTBDpp)
   2 H+ [cytosol] + 0.5 O2 [cytosol] + Ubiquinol-8 [cytosol] → H2O [cytosol] + Ubiquinone-8 [cytosol] + 2 H+ [periplasm]

2. Glycerol-3-phosphate dehydrogenase (ubiquinone-8) (G3PD5)
   Glycerol 3-phosphate + Ubiquinone-8 → Dihydroxyacetone phosphate + Ubiquinol-8  (cytosol)
   Genes: WP_090084913.1

3. Glycerol-3-phosphate dehydrogenase (demethylmenaquinone-8) (G3PD7), EC 1.1.99.5
   2-Demethylmenaquinone 8 + Glycerol 3-phosphate → 2-Demethylmenaquinol 8 + Dihydroxyacetone phosphate  (cytosol)
   Genes: WP_090084913.1

4. Glucose dehydrogenase (ubiquinone-8 as acceptor) (periplasm) (GLCDpp)
   Ubiquinone-8 [cytosol] + D-Glucose [periplasm] + H2O [periplasm] → Ubiquinol-8 [cytosol] + D-Gluconate [periplasm] + H+ [periplasm]
   Genes: WP_090086984.1

5. NADPH Quinone Reductase (Ubiquinone-8) (NADPHQR2)
   H+ + NADPH + Ubiquinone-8 → NADP+ + Ubiquinol-8  (cytosol)
   Genes: WP_090080565.1

6. Nitrate reductase (Ubiquinol-8) (periplasm) (NO3R1pp)
   2 H+ [cytosol] + Nitrate [cytosol] + Ubiquinol-8 [cytosol] → H2O [cytosol] + Nitrite [cytosol] + Ubiquinone-8 [cytosol] + 2 H+ [periplasm]

7. QRr
   H+ + NADPH + Ubiquinone → NADP+ + Ubiquinol  (cytosol)
   Genes: WP_090080008.1

8. Thioredoxin reductase (NADPH) (TRDR), EC 1.8.1.9
   H+ + NADPH + Oxidized thioredoxin → NADP+ + Reduced thioredoxin  (cytosol)
   Genes: WP_090079785.1 or WP_090080650.1 or WP_090084690.1 or WP_090085073.1 or WP_090086663.1 or WP_090087009.1

9. Crotonobetainyl-CoA: carnitine CoA transferase (CRNCBCT), EC 2.8.3.21
   L-Carnitine + Crotonobetainyl-CoA ⇌ L-Carnitinyl-CoA + Crotonobetaine  (cytosol)

10. Carnityl-CoA dehydratse (CRNCDH), EC 4.2.1.149
   L-Carnitinyl-CoA ⇌ Crotonobetainyl-CoA + H2O  (cytosol)
   Genes: WP_090080342.1

11. Glycerol-3-phosphate dehydrogenase (menaquinone-8) (G3PD6)
   Glycerol 3-phosphate + Menaquinone 8 → Dihydroxyacetone phosphate + Menaquinol 8  (cytosol)
   Genes: WP_090084913.1

12. Thiosulfate Dehydrogenase menaquinone 8  periplasm (TSULDHpp1)
   Menaquinol 8 [cytosol] + 2 H+ [periplasm] + Thiosulfate [periplasm] → 2 H+ [cytosol] + Menaquinone 8 [cytosol] + Hydrogen sulfide [periplasm] + Sulfite [periplasm]

13. NADH dehydrogenase (menaquinone-8 & 0 protons) (NADH10)
   H+ + Menaquinone 8 + NADH → Menaquinol 8 + NAD+  (cytosol)
   Genes: WP_090082395.1

14. Trithionate Reductase (TTONR1pp)
   Menaquinol 8 [cytosol] + Trithionate [periplasm] → 4 H+ [cytosol] + Menaquinone 8 [cytosol] + Sulfite [periplasm] + Thiosulfate [periplasm]

15. NADPH Quinone Reductase (Menaquinone-8) (NADPHQR3)
   H+ + Menaquinone 8 + NADPH → Menaquinol 8 + NADP+  (cytosol)
   Genes: WP_090082395.1

Genes: WP_090080342.1, WP_090084913.1, WP_090086984.1, WP_090082395.1, WP_090080565.1, WP_090080008.1, WP_090079785.1, WP_090080650.1, WP_090084690.1, WP_090085073.1, WP_090086663.1, WP_090087009.1